3-deoxy-D-manno-octulosonate biosynthesis in Acetomicrobium hydrogeniformans ATCC BAA-1850

Class: Carbohydrate biosynthesis. Proteins placed by automatic annotation (unreviewed entries).

Sub-pathway: 3-deoxy-D-manno-octulosonate from D-ribulose 5-phosphate
Step 2 of 3: 3-deoxy-8-phosphooctulonate synthase (EC 2.5.1.55). Genes: kdsA (HMPREF1705_02905, A0A0T5XBB4)
  D-arabinose 5-phosphate + phosphoenolpyruvate + H2O = 3-deoxy-alpha-D-manno-2-octulosonate-8-phosphate + phosphate [RHEA:14053]
